Pathway: Alanine, aspartate and glutamate metabolism - Xanthomonas fragariae
KEGG pathway xfr00250
Organism: Xanthomonas fragariae (Prokaryotes > Bacteria > other Gammaproteobacteria > Xanthomonas)
Genes are placed on KEGG's reference pathway by orthology. The organism may not use every step.
Class: Metabolism > Amino acid metabolism

Reactions:
* Succinate semialdehyde => Succinate. Succinate semialdehyde + NAD+ + H2O <=> Succinate + NADH + H+ (R00713, EC 1.2.1.16). Catalysed by succinate-semialdehyde dehydrogenase / glutarate-semialdehyde dehydrogenase: BER92_07560.
* Succinate semialdehyde => Succinate. Succinate semialdehyde + NADP+ + H2O <=> Succinate + NADPH + H+ (R00714, EC 1.2.1.16, 1.2.1.79). Catalysed by succinate-semialdehyde dehydrogenase / glutarate-semialdehyde dehydrogenase: BER92_07560.
* L-Glutamate <=> Ammonia + 2-Oxoglutarate. L-Glutamate + NAD+ + H2O <=> 2-Oxoglutarate + Ammonia + NADH + H+ (R00243, EC 1.4.1.2). Catalysed by glutamate dehydrogenase: BER92_07590.
* L-Glutamate <=> Ammonia + 2-Oxoglutarate. L-Glutamate + NADP+ + H2O <=> 2-Oxoglutarate + Ammonia + NADPH + H+ (R00248, EC 1.4.1.13). Catalysed by glutamate synthase (NADPH) large chain: BER92_18910; glutamate synthase (NADPH) small chain: BER92_18905.
* L-Glutamine + 2-Oxoglutarate => L-Glutamate. 2 L-Glutamate + NADP+ <=> L-Glutamine + 2-Oxoglutarate + NADPH + H+ (R00114, EC 1.4.1.13). Catalysed by glutamate synthase (NADPH) large chain: BER92_18910; glutamate synthase (NADPH) small chain: BER92_18905.
* L-Glutamate => L-Glutamine. ATP + L-Glutamate + Ammonia <=> ADP + Orthophosphate + L-Glutamine (R00253, EC 6.3.1.2). Catalysed by glutamine synthetase: BER92_07515, BER92_07520, BER92_18035, BER92_18590.
* L-Glutamine => Ammonia + L-Glutamate. L-Glutamine + H2O <=> L-Glutamate + Ammonia (R00256, EC 6.3.5.5). Catalysed by carbamoyl-phosphate synthase large subunit: BER92_09375; carbamoyl-phosphate synthase small subunit: BER92_09360.
* L-Glutamine => Carbamoyl phosphate. 2 ATP + L-Glutamine + HCO3- + H2O <=> 2 ADP + Orthophosphate + L-Glutamate + Carbamoyl phosphate (R00575, EC 6.3.5.5). Catalysed by carbamoyl-phosphate synthase large subunit: BER92_09375; carbamoyl-phosphate synthase small subunit: BER92_09360.
* 2-Oxoglutaramate => 2-Oxoglutarate. 2-Oxoglutaramate + H2O <=> 2-Oxoglutarate + Ammonia (R00269, EC 3.5.1.3). Catalysed by omega-amidase: BER92_08895.
* L-Glutamine => D-Glucosamine 6-phosphate. L-Glutamine + D-Fructose 6-phosphate <=> L-Glutamate + D-Glucosamine 6-phosphate (R00768, EC 2.6.1.16). Catalysed by glutamine---fructose-6-phosphate transaminase (isomerizing): BER92_02965, BER92_15850.
* L-Glutamine => 5-Phosphoribosylamine. 5-Phosphoribosylamine + Diphosphate + L-Glutamate <=> L-Glutamine + 5-Phospho-alpha-D-ribose 1-diphosphate + H2O (R01072, EC 2.4.2.14). Catalysed by amidophosphoribosyltransferase: BER92_15360.
* (S)-1-Pyrroline-5-carboxylate <=> L-Glutamate. (S)-1-Pyrroline-5-carboxylate + NAD+ + 2 H2O <=> L-Glutamate + NADH + H+ (R00707, EC 1.2.1.88). Catalysed by RHH-type transcriptional regulator, proline utilization regulon repressor / proline dehydrogenase / delta 1-pyrroline-5-carboxylate dehydrogenase: BER92_18315.
* (S)-1-Pyrroline-5-carboxylate <=> L-Glutamate. (S)-1-Pyrroline-5-carboxylate + NADP+ + 2 H2O <=> L-Glutamate + NADPH + H+ (R00708, EC 1.2.1.88). Catalysed by RHH-type transcriptional regulator, proline utilization regulon repressor / proline dehydrogenase / delta 1-pyrroline-5-carboxylate dehydrogenase: BER92_18315.
* L-Alanine <=> Pyruvate. L-Alanine + 2-Oxoglutarate <=> Pyruvate + L-Glutamate (R00258, EC 2.6.1.2). Catalysed by alanine-synthesizing transaminase: BER92_03095.
* 2-Oxosuccinamate => Oxaloacetate. 2-Oxosuccinamate + H2O <=> Oxaloacetate + Ammonia (R00348, EC 3.5.1.3). Catalysed by omega-amidase: BER92_08895.
* L-Asparagine => L-Aspartate. L-Asparagine + H2O <=> L-Aspartate + Ammonia (R00485, EC 3.5.1.1). Catalysed by L-asparaginase: BER92_04980.
* L-Aspartate <=> L-Asparagine. ATP + L-Aspartate + L-Glutamine + H2O <=> AMP + Diphosphate + L-Asparagine + L-Glutamate (R00578, EC 6.3.5.4). Catalysed by asparagine synthase (glutamine-hydrolysing): asnB (BER92_06500), BER92_06700.
* L-Aspartate => N6-(1,2-Dicarboxyethyl)-AMP. GTP + IMP + L-Aspartate <=> GDP + Orthophosphate + N6-(1,2-Dicarboxyethyl)-AMP (R01135, EC 6.3.4.4). Catalysed by adenylosuccinate synthase: BER92_13840.
* N6-(1,2-Dicarboxyethyl)-AMP => Fumarate. N6-(1,2-Dicarboxyethyl)-AMP <=> Fumarate + AMP (R01083, EC 4.3.2.2). Catalysed by adenylosuccinate lyase: BER92_08060.
* L-Aspartate => N-Carbamoyl-L-aspartate. Carbamoyl phosphate + L-Aspartate <=> Orthophosphate + N-Carbamoyl-L-aspartate (R01397, EC 2.1.3.2). Catalysed by aspartate carbamoyltransferase catalytic subunit: BER92_13415.
* L-Aspartate => N-(L-Arginino)succinate. ATP + L-Citrulline + L-Aspartate <=> AMP + Diphosphate + N-(L-Arginino)succinate (R01954, EC 6.3.4.5). Catalysed by argininosuccinate synthase: BER92_11885.
* N-(L-Arginino)succinate => Fumarate. N-(L-Arginino)succinate <=> Fumarate + L-Arginine (R01086, EC 4.3.2.1). Catalysed by argininosuccinate lyase: BER92_11860.

Compounds on the reference map, across all species:
Ammonia; Pyruvate; L-Glutamate; 2-Oxoglutarate; Oxaloacetate; L-Alanine; Succinate; L-Aspartate; L-Glutamine; Fumarate; L-Asparagine; Citrate; Carbamoyl phosphate; Succinate semialdehyde; 4-Aminobutanoate; D-Glucosamine 6-phosphate; D-Aspartate; N-Carbamoyl-L-aspartate; 2-Oxoglutaramate; N-Acetyl-L-aspartate; 2-Oxosuccinamate; 5-Phosphoribosylamine; N-(L-Arginino)succinate; N6-(1,2-Dicarboxyethyl)-AMP; (S)-1-Pyrroline-5-carboxylate; N-Acetylaspartylglutamate; beta-Citryl-L-glutamate; N-Acetylaspartylglutamylglutamate

Related pathways:
* Glycolysis / Gluconeogenesis; Citrate cycle (TCA cycle); Arginine biosynthesis; Purine metabolism; Pyrimidine metabolism; Glycine, serine and threonine metabolism; Monobactam biosynthesis; Lysine biosynthesis; Arginine and proline metabolism; Histidine metabolism; beta-Alanine metabolism; Cyanoamino acid metabolism; D-Amino acid metabolism; Glutathione metabolism; Amino sugar and nucleotide sugar metabolism; Pyruvate metabolism; Glyoxylate and dicarboxylate metabolism; Butanoate metabolism; C5-Branched dibasic acid metabolism; Nicotinate and nicotinamide metabolism; Pantothenate and CoA biosynthesis; Porphyrin metabolism; Nitrogen metabolism
